TRNA-queuosine biosynthesis in Dehalogenimonas alkenigignens

Class: tRNA modification. Proteins placed by automatic annotation (unreviewed entries).

Member: tRNA-guanosine(34) preQ1 transglycosylase (EC 2.4.2.29). Genes: tgt (DEALK_05790, A0A0W0GGQ5)
  7-aminomethyl-7-carbaguanine + guanosine(34) in tRNA = 7-aminomethyl-7-carbaguanosine(34) in tRNA + guanine [RHEA:24104]
Member: S-adenosylmethionine:tRNA ribosyltransferase-isomerase (EC 2.4.99.17). Genes: queA (DEALK_15680, A0A0W0GJJ5)
  7-aminomethyl-7-carbaguanosine(34) in tRNA + S-adenosyl-L-methionine = epoxyqueuosine(34) in tRNA + adenine + L-methionine + 2 H(+) [RHEA:32155]
Member: epoxyqueuosine reductase (EC 1.17.99.6). Genes: queH (DEALK_14170, A0A0W0GJ28)
  epoxyqueuosine(34) in tRNA + AH2 = queuosine(34) in tRNA + A + H2O [RHEA:32159]
